A KEGG organism pathway
Organism: Flavonifractor plautii (Prokaryotes > Bacteria > Clostridia > Flavonifractor)
Projected from a reference pathway through KEGG orthologs, so not all of it need apply to this organism.

Reactions
- Ubiquinone + NADH + H+ => Ubiquinol + NAD+. Ubiquinone + NADH + H+ + 4 H+ <=> Ubiquinol + NAD+ + 4 H+ (R11945, EC 7.1.1.2). Catalysed by NADH-quinone oxidoreductase subunit E: A4U99_00380; NADH-quinone oxidoreductase subunit F: A4U99_00375.

Other genes on the map
- A4U99_13460: F0F1 ATP synthase subunit alpha [K02111; EC 7.1.2.2, 7.2.2.1]
- A4U99_13450: F0F1 ATP synthase subunit beta [K02112; EC 7.1.2.2, 7.2.2.1]
- A4U99_13455: ATP synthase F1 subunit gamma [K02115]
- A4U99_13445: ATP synthase F1 subunit epsilon [K02114]
- A4U99_13480: F0F1 ATP synthase subunit A [K02108]
- A4U99_13470: ATP synthase F0 subunit B [K02109]
- A4U99_13475: ATP synthase F0 subunit C [K02110]
- A4U99_07450: V-type ATP synthase subunit A [K02117; EC 7.1.2.2, 7.2.2.1]
- A4U99_01320: V-type ATP synthase subunit A [K02117; EC 7.1.2.2, 7.2.2.1]
- A4U99_13865: V-type ATP synthase subunit A [K02117; EC 7.1.2.2, 7.2.2.1]
- A4U99_07445: V-type ATP synthase subunit B [K02118]
- A4U99_01325: V-type ATP synthase subunit B [K02118]
- A4U99_13870: V-type ATP synthase subunit B [K02118]
- A4U99_07460: V-type ATP synthase subunit C [K02119]
- A4U99_01310: V-type ATP synthase subunit C [K02119]
- A4U99_07440: V-type ATP synthase subunit D [K02120]
- A4U99_01330: V-type ATP synthase subunit D [K02120]
- A4U99_13875: V-type ATP synthase subunit D [K02120]
- A4U99_07465: hypothetical protein [K02121]
- A4U99_01305: hypothetical protein [K02121]
- A4U99_07455: V-type ATP synthase subunit F [K02122]
- A4U99_01315: V-type ATP synthase subunit F [K02122]
- A4U99_13855: ATP synthase subunit F [K02122]
- A4U99_01290: hypothetical protein [K02107]
- A4U99_07480: hypothetical protein [K02107]
- A4U99_07475: ATPase [K02123]
- A4U99_01295: ATPase [K02123]
- A4U99_13845: ATPase V [K02123]
- A4U99_07470: permease [K02124]
- A4U99_01300: permease [K02124]
- A4U99_13850: ATPase [K02124]
- A4U99_02330: inorganic pyrophosphatase [K01507; EC 3.6.1.1]

Compounds on the reference map, across all species
H2O; ATP; NAD+; NADH; Oxygen; ADP; Orthophosphate; Diphosphate; Succinate; H+; Fumarate; Triphosphate

Name of this pathway: Oxidative phosphorylation - Flavonifractor plautii
KEGG pathway fpla00190
Class: Metabolism > Energy metabolism

Modules complete in this genome
- V/A-type ATPase, prokaryotes (M00159)
